Oxidative phosphorylation in Litchfieldella anticariensis FP35 = DSM 16096

Class: Energy metabolism. Proteins placed by automatic annotation (unreviewed entries).

Member: cytochrome-c oxidase (EC 7.1.1.9). Genes: L861_21930 (S2KLH2), L861_03055 (S2KUS1), L861_00195 (S2L7G5)
  4 Fe(II)-[cytochrome c] + O2 + 8 H(+)(in) = 4 Fe(III)-[cytochrome c] + 2 H2O + 4 H(+)(out) [RHEA:11436]
Other members. Genes: L861_21945 (S2KM14)
